Pathway: Propanoate metabolism - Meiothermus ruber DSM 1279
KEGG pathway mrb00640
Organism: Meiothermus ruber DSM 1279 (Prokaryotes > Bacteria > Deinococcota > Meiothermus)
Genes are placed on KEGG's reference pathway by orthology. The organism may not use every step.
Class: Metabolism > Carbohydrate metabolism

Propanoyl-CoA metabolism, propanoyl-CoA => succinyl-CoA (module M00741, partly present)
1. Propanoyl-CoA => (S)-Methylmalonyl-CoA. Reaction R01859. No gene is listed for this step.
2. (S)-Methylmalonyl-CoA <=> (R)-Methylmalonyl-CoA. (R)-Methylmalonyl-CoA <=> (S)-Methylmalonyl-CoA (R02765, EC 5.1.99.1). Catalysed by methylmalonyl-CoA/ethylmalonyl-CoA epimerase: Mrub_2348.
3. (R)-Methylmalonyl-CoA <=> Succinyl-CoA (R00833, EC 5.4.99.2). Catalysed by methylmalonyl-CoA mutase, N-terminal domain: Mrub_0698, Mrub_0930; methylmalonyl-CoA mutase, C-terminal domain: Mrub_1574.

Further reactions
* Propenoyl-CoA <=> 3-Hydroxypropionyl-CoA. 3-Hydroxypropionyl-CoA <=> Propenoyl-CoA + H2O (R03045, EC 4.2.1.17). Catalysed by enoyl-CoA hydratase: Mrub_1795.
* 3-Oxopropanoate => Acetyl-CoA. 3-Oxopropanoate + CoA + NAD+ <=> Acetyl-CoA + CO2 + NADH + H+ (R00705, EC 1.2.1.18, 1.2.1.27). Catalysed by malonate-semialdehyde dehydrogenase (acetylating) / methylmalonate-semialdehyde dehydrogenase: Mrub_0741.
* 3-Oxopropanoate => Acetyl-CoA. 3-Oxopropanoate + CoA + NADP+ <=> Acetyl-CoA + CO2 + NADPH + H+ (R00706, EC 1.2.1.18). Catalysed by malonate-semialdehyde dehydrogenase (acetylating) / methylmalonate-semialdehyde dehydrogenase: Mrub_0741.
* Propanoyl-CoA <=> Propionyladenylate. Propionyladenylate + CoA <=> AMP + Propanoyl-CoA (R00926, EC 6.2.1.1). Catalysed by acetyl-CoA synthetase: Mrub_1300, Mrub_1301, Mrub_1302, Mrub_2222.
* Propionyladenylate <=> Propanoate. ATP + Propanoate <=> Diphosphate + Propionyladenylate (R01354, EC 6.2.1.1). Catalysed by acetyl-CoA synthetase: Mrub_1300, Mrub_1301, Mrub_1302, Mrub_2222.
* Thiamin diphosphate + 2-Oxobutanoate => 2-(alpha-Hydroxypropyl)thiamine diphosphate. 2-Oxobutanoate + Thiamin diphosphate <=> 2-(alpha-Hydroxypropyl)thiamine diphosphate + CO2 (R10996, EC 1.2.4.4). Catalysed by 2-oxoisovalerate dehydrogenase E1 component subunit alpha: Mrub_2320; 2-oxoisovalerate dehydrogenase E1 component subunit beta: Mrub_2321.
* 2-(alpha-Hydroxypropyl)thiamine diphosphate + Enzyme N6-(lipoyl)lysine <=> Enzyme N6-(S-propyldihydrolipoyl)lysine + Thiamin diphosphate (R10997, EC 1.2.4.4). Catalysed by 2-oxoisovalerate dehydrogenase E1 component subunit alpha: Mrub_2320; 2-oxoisovalerate dehydrogenase E1 component subunit beta: Mrub_2321.
* Enzyme N6-(S-propyldihydrolipoyl)lysine => Enzyme N6-(dihydrolipoyl)lysine + Propanoyl-CoA. Propanoyl-CoA + Enzyme N6-(dihydrolipoyl)lysine <=> CoA + Enzyme N6-(S-propyldihydrolipoyl)lysine (R10998, EC 2.3.1.168). Catalysed by 2-oxoisovalerate dehydrogenase E2 component (dihydrolipoyl transacylase): Mrub_2322.
* Enzyme N6-(dihydrolipoyl)lysine => Enzyme N6-(lipoyl)lysine. Enzyme N6-(dihydrolipoyl)lysine + NAD+ <=> Enzyme N6-(lipoyl)lysine + NADH + H+ (R07618, EC 1.8.1.4). Catalysed by dihydrolipoyl dehydrogenase: Mrub_1532, Mrub_2323.
* Propenoyl-CoA => Propanoyl-CoA. Propanoyl-CoA + NADP+ <=> Propenoyl-CoA + NADPH + H+ (R00919, EC 1.3.1.-). Catalysed by acrylyl-CoA reductase (NADPH): Mrub_0178.
* beta-Alanine <=> 3-Oxopropanoate. beta-Alanine + 2-Oxoglutarate <=> 3-Oxopropanoate + L-Glutamate (R00908, EC 2.6.1.19). Catalysed by 4-aminobutyrate aminotransferase / (S)-3-amino-2-methylpropionate transaminase / 5-aminovalerate transaminase: Mrub_2913, Mrub_2924.
* Acetyl-CoA => Malonyl-CoA. ATP + Acetyl-CoA + HCO3- <=> ADP + Orthophosphate + Malonyl-CoA (R00742, EC 6.4.1.2). Catalysed by acetyl-CoA carboxylase, biotin carboxylase subunit: Mrub_1544; acetyl-CoA carboxylase carboxyl transferase subunit alpha: Mrub_2201; acetyl-CoA carboxylase carboxyl transferase subunit beta: Mrub_2200; acetyl-CoA carboxylase biotin carboxyl carrier protein: Mrub_1543.
* (S)-Methylmalonate semialdehyde => Propanoyl-CoA. (S)-Methylmalonate semialdehyde + CoA + NAD+ <=> Propanoyl-CoA + CO2 + NADH + H+ (R00935, EC 1.2.1.27). Catalysed by malonate-semialdehyde dehydrogenase (acetylating) / methylmalonate-semialdehyde dehydrogenase: Mrub_0741.
* Succinate <=> Succinyl-CoA. ATP + Succinate + CoA <=> ADP + Orthophosphate + Succinyl-CoA (R00405, EC 6.2.1.5). Catalysed by succinyl-CoA synthetase alpha subunit: Mrub_1366; succinyl-CoA synthetase beta subunit: Mrub_1367.
* Glycerone phosphate => Methylglyoxal. Glycerone phosphate <=> Methylglyoxal + Orthophosphate (R01016, EC 4.2.3.3). Catalysed by methylglyoxal synthase: Mrub_2484.
